L-homocysteine biosynthesis in Limimaricola soesokkakensis

Class: Amino-acid biosynthesis. Proteins placed by automatic annotation (unreviewed entries).

Sub-pathway: L-homocysteine from S-adenosyl-L-homocysteine
Step 1 of 1: adenosylhomocysteinase (EC 3.13.2.1). Genes: ahcY (CLV79_101216, A0A1X6YND7)
  S-adenosyl-L-homocysteine + H2O = L-homocysteine + adenosine [RHEA:21708]
